Prephenate biosynthesis in Aspergillus chevalieri

Class: Metabolic intermediate biosynthesis. Proteins placed by automatic annotation (unreviewed entries).

Sub-pathway: prephenate from chorismate
Step 1 of 1: chorismate mutase (EC 5.4.99.5). Genes: ARO7 (ACHE_41340A, A0A7R7ZPK3)
  chorismate = prephenate [RHEA:13897]
